TRNA-queuosine biosynthesis in Pelobacter propionicus DSM 2379

Class: tRNA modification. Proteins placed by automatic annotation (unreviewed entries).

Member: preQ1 synthase (EC 1.7.1.13). Genes: queF (Ppro_3304, A1AU76)
  7-aminomethyl-7-carbaguanine + 2 NADP(+) = 7-cyano-7-carbaguanine + 2 NADPH + 3 H(+) [RHEA:13409]
Member: tRNA-guanosine(34) preQ1 transglycosylase (EC 2.4.2.29). Genes: tgt (Ppro_1800, A1APZ2), tgt (Ppro_2484, A1ARW9)
  7-aminomethyl-7-carbaguanine + guanosine(34) in tRNA = 7-aminomethyl-7-carbaguanosine(34) in tRNA + guanine [RHEA:24104]
Member: epoxyqueuosine reductase (EC 1.17.99.6). Genes: queH (Ppro_1651, A1APJ5)
  epoxyqueuosine(34) in tRNA + AH2 = queuosine(34) in tRNA + A + H2O [RHEA:32159]
